MapMan bin: Cell division > DNA replication > elongation > DNA polymerase alpha complex
Species: Manihot esculenta
Database: MapMan bin assignment (MapMan store resource 540)
Identifier: 13.1.3.1
Parent bin: Cell division > DNA replication > elongation
Child terms with annotated genes: Cell division > DNA replication > elongation > DNA polymerase alpha complex > catalytic component POLA1 (1); Cell division > DNA replication > elongation > DNA polymerase alpha complex > replication fork tethering component POLA2 (1); Cell division > DNA replication > elongation > DNA polymerase alpha complex > primase component POLA3 (2); Cell division > DNA replication > elongation > DNA polymerase alpha complex > primase component POLA4 (1)

Cell division > DNA replication > elongation > DNA polymerase alpha complex > catalytic component POLA1 (1):
- LOC110629147 (DNA polymerase alpha catalytic subunit)

Cell division > DNA replication > elongation > DNA polymerase alpha complex > replication fork tethering component POLA2 (1):
LOC110628104

Cell division > DNA replication > elongation > DNA polymerase alpha complex > primase component POLA3 (2):
LOC110627418 LOC110630515

Cell division > DNA replication > elongation > DNA polymerase alpha complex > primase component POLA4 (1):
- LOC110626091 (DNA primase small subunit)
